Organism: Oropetium thomaeum
Source: MapMan bin assignment (PLAZA 5.0)

Subgroup 1 (1):
Ot_Chr4_g08023

Subgroup 2 (7):
Ot_Chr1_g09213, Ot_Chr2_g05603, Ot_Chr2_g06775, Ot_Chr2_gn32428, Ot_Chr3_g09643, Ot_Chr5_g04049, Ot_Chr6_g02010

MapMan bin: Multi-process regulation > phosphatidylinositol and inositol phosphate system > biosynthesis > phosphatidylinositol kinase activities > phosphatidylinositol 4-kinase activities
Identifier: 27.5.1.4.2
Parent bin: Multi-process regulation > phosphatidylinositol and inositol phosphate system > biosynthesis > phosphatidylinositol kinase activities
Child terms with annotated genes: Multi-process regulation > phosphatidylinositol and inositol phosphate system > biosynthesis > phosphatidylinositol kinase activities > phosphatidylinositol 4-kinase activities > phosphatidylinositol 4-kinase (PI4K-alpha) (1); Multi-process regulation > phosphatidylinositol and inositol phosphate system > biosynthesis > phosphatidylinositol kinase activities > phosphatidylinositol 4-kinase activities > phosphatidylinositol 4-kinase (PI4K-gamma) (7)
